Organism: Solanum tuberosum
Source: MapMan bin assignment (PLAZA 5.0)

Genes assigned to this bin (2):
- LOC102586596 (receptor-like protein kinase HAIKU2)
- LOC102594596 (receptor-like protein kinase HAIKU2)

MapMan bin: Phytohormone action > signalling peptides > NCRP (non-cysteine-rich-peptide) category > PIP/PIPL-peptide activity > PIP/PIPL peptide receptor (RLK7)
Identifier: 11.10.1.1.2
Parent bin: Phytohormone action > signalling peptides > NCRP (non-cysteine-rich-peptide) category > PIP/PIPL-peptide activity
